Cell cycle organisation > mitosis and meiosis > meiotic recombination > meiotic crossover > class II interference-insensitive crossover pathway > MUS81-independent pathway > endonuclease (FAN1)
Arabidopsis thaliana, MapMan bin assignment (PLAZA 5.0)

Identifier: 13.3.5.5.2.2.1
Parent bin: Cell cycle organisation > mitosis and meiosis > meiotic recombination > meiotic crossover > class II interference-insensitive crossover pathway > MUS81-independent pathway

Genes assigned to this bin (1):
- AT1G48360 (zinc ion binding/nucleic acid binding/hydrolase)
